Clusters of the STRING functional association network
Organism: Juglans regia
Each line gives the genes, then the name.

LOC108983201, LOC108983693, LOC108985224, LOC108985776, LOC108987289, LOC108991642, LOC108995824, LOC108996760, LOC109005457, LOC109020946 -> Integrase, catalytic core, and Reverse transcriptase-like
LOC108983201, LOC108983693, LOC108987289, LOC108991642, LOC109005457 -> Integrase, catalytic core, and Reverse transcriptase-like
LOC108988862, LOC108996573, LOC108997776, LOC109000212, LOC109017895 -> Tudor domain, and mRNA cis splicing, via spliceosome
LOC108984377, LOC108989960, LOC108994248, LOC109005486, LOC109005485, LOC109019378 -> Ribonuclease H domain
LOC108989037, LOC108996470, LOC109006075, LOC109014514, LOC109017440 -> Mixed, incl. Lipid transfer activity, and B3 DNA binding domain
LOC108996206, LOC109000024, LOC109000052, LOC109007495, LOC109013375, LOC109014039, LOC109014193 -> Pumilio homology domain, and mRNA Splicing - Major Pathway
LOC108980982, LOC108989017, LOC108994142, LOC108996334, LOC109014335 -> Ndr family, and Glycosyl transferase, family 8
LOC108981965, LOC108987751, LOC108991218, LOC108994219, LOC108997410, LOC109000943, LOC109001302, LOC109006055, LOC109006263, LOC109007214, LOC109009257, LOC109012084, LOC109012406, LOC109019177, LOC109020287, LOC109021124, LOC109021551 -> Mixed, incl. Cytidine to uridine editing, and Chloroplast mRNA modification
LOC108979180, LOC108979912, LOC108982524, LOC108985174, LOC108985789, LOC108987609, LOC108987613, LOC108987622, LOC108987621, LOC108988684, LOC108991612, LOC108992299, LOC108992316, LOC108992321, LOC108992346, LOC108992345, LOC108992338, LOC108997130, LOC109003495, LOC109004742, LOC109006089, LOC109008652, LOC109008977, LOC109009730, LOC109010314, LOC109010315, LOC109018969, LOC109020807 -> Patatin-like phospholipase
LOC108979180, LOC108979912, LOC108982524, LOC108985789, LOC108987609, LOC108987613, LOC108987622, LOC108987621, LOC108988684, LOC108991612, LOC108992299, LOC108992316, LOC108992321, LOC108992346, LOC108992345, LOC108997130, LOC109004742, LOC109006089, LOC109008652, LOC109008977, LOC109009730, LOC109010314, LOC109010315 -> Patatin-like phospholipase
LOC108979912, LOC108982524, LOC108987609, LOC108987613, LOC108987621, LOC108991612, LOC108992299, LOC108992316, LOC108992321, LOC108992346, LOC108992345, LOC108997130, LOC109004742, LOC109008977, LOC109010315 -> Patatin-like phospholipase
LOC108979912, LOC108982524, LOC108987613, LOC108987621, LOC108991612, LOC108992299, LOC108992321, LOC108997130, LOC109004742, LOC109008977 -> Patatin-like phospholipase
LOC108987613, LOC108992299, LOC108992321, LOC108997130, LOC109004742 -> Patatin-like phospholipase domain
LOC108991218, LOC108994219, LOC109000943, LOC109006263, LOC109012406, LOC109021124, LOC109021551 -> Cytidine to uridine editing, and Chloroplast mRNA modification
LOC108979180, LOC108988684, LOC109006089, LOC109008652, LOC109009730 -> Rubredoxin, and Patatin-like phospholipase
LOC108979528, LOC108983712, LOC108985593, LOC108985595, LOC108985828, LOC108986520, LOC108986868, LOC108987201, LOC108988488, LOC108988487, LOC108989950, LOC108999920, LOC109000243, LOC109001505, LOC109001720, LOC109002772, LOC109002774, LOC109004263, LOC109004370, LOC109006138, LOC109006137, LOC109007209, LOC109008110, LOC109008285, LOC109008725, LOC109012580, LOC109014592, LOC109014930, LOC109015073, LOC109015081, LOC109015202, LOC109015258, LOC109015859, LOC109016167, LOC109016179, LOC109016292, LOC109016317, LOC109016330, LOC109016385, LOC109017615, LOC109018178, LOC109018550, LOC109020911 -> Glycosyl hydrolase family 1
LOC108979528, LOC108983712, LOC108985595, LOC108985828, LOC108986520, LOC108987201, LOC108988488, LOC108988487, LOC108989950, LOC108999920, LOC109000243, LOC109002772, LOC109002774, LOC109004370, LOC109006138, LOC109006137, LOC109007209, LOC109008110, LOC109008285, LOC109008725, LOC109012580, LOC109014592, LOC109014930, LOC109015073, LOC109015081, LOC109015202, LOC109015258, LOC109015859, LOC109016167, LOC109016179, LOC109016292, LOC109016317, LOC109016330, LOC109016385, LOC109017615, LOC109018178, LOC109018550, LOC109020911 -> Glycosyl hydrolase family 1
LOC108979528, LOC108983712, LOC108985595, LOC108985828, LOC108986520, LOC108987201, LOC108988488, LOC108988487, LOC108989950, LOC108999920, LOC109000243, LOC109002772, LOC109002774, LOC109004370, LOC109006137, LOC109007209, LOC109008110, LOC109008285, LOC109008725, LOC109012580, LOC109014592, LOC109014930, LOC109015073, LOC109015081, LOC109015202, LOC109015859, LOC109016167, LOC109016292, LOC109016385, LOC109017615, LOC109018178, LOC109018550, LOC109020911 -> Glycosyl hydrolase family 1
LOC108979528, LOC108983712, LOC108985828, LOC108986520, LOC108987201, LOC108988488, LOC108988487, LOC108999920, LOC109000243, LOC109002772, LOC109002774, LOC109006137, LOC109007209, LOC109008110, LOC109008725, LOC109012580, LOC109014930, LOC109015081, LOC109015202, LOC109015859, LOC109016167, LOC109016292, LOC109016385, LOC109017615, LOC109018178, LOC109018550, LOC109020911 -> Glycosyl hydrolase family 1
LOC108979528, LOC108983712, LOC108985828, LOC108986520, LOC108987201, LOC108988488, LOC108988487, LOC109000243, LOC109002772, LOC109006137, LOC109007209, LOC109008110, LOC109012580, LOC109014930, LOC109015859, LOC109016167, LOC109016385, LOC109018178, LOC109018550 -> Glycosyl hydrolase family 1
LOC108979528, LOC108987201, LOC108988488, LOC109002772, LOC109006137, LOC109007209, LOC109008110, LOC109012580, LOC109014930, LOC109015859, LOC109016385, LOC109018178, LOC109018550 -> Glycosyl hydrolase family 1
LOC108987201, LOC109002772, LOC109006137, LOC109008110, LOC109014930, LOC109018178 -> Glycosyl hydrolase family 1
LOC108999920, LOC109015081, LOC109015202, LOC109016292, LOC109017615 -> Glycosyl hydrolase family 1
LOC108997410, LOC109001302, LOC109007214, LOC109009257, LOC109020287 -> 6-phosphofructo-2-kinase activity, and Cytidine to uridine editing
LOC108979268, LOC108980002, LOC108981243, LOC108984275, LOC108986008, LOC108986719, LOC108995218, LOC108998725, LOC109002765, LOC109003693, LOC109006114, LOC109006772, LOC109014593, LOC109019783, LOC109020370, LOC109022162 -> Mixed, incl. L-arginine transmembrane transport, and Spliceosomal complex assembly
LOC108981243, LOC108984275, LOC108986008, LOC108986719, LOC109002765, LOC109006772, LOC109014593, LOC109019783 -> Spliceosomal complex assembly, and Protein serine/threonine/tyrosine kinase activity
LOC108980002, LOC108998725, LOC109003693, LOC109006114, LOC109020370, LOC109022162 -> L-arginine transmembrane transport, and Pollen exine formation
LOC108980250, LOC108980825, LOC108981086, LOC108981221, LOC108981465, LOC108982152, LOC108982656, LOC108984405, LOC108985902, LOC108986460, LOC108986582, LOC108987657, LOC108987969, LOC108988655, LOC108989367, LOC108989576, LOC108989653, LOC108990003, LOC108990564, LOC108994200, LOC108995947, LOC108996846, LOC108998599, LOC108999544, LOC108999601, LOC108999950, LOC109000945, LOC109001847, LOC109002423, LOC109005772, LOC109007622, LOC109008201, LOC109011876, LOC109012799, LOC109012850, LOC109012967, LOC109017557, LOC109018920, LOC109020501 -> Mixed, incl. Nuclear transport factor 2 (NTF2) domain, and TRAMP complex
LOC108980250, LOC108980825, LOC108981086, LOC108981221, LOC108981465, LOC108982656, LOC108984405, LOC108986460, LOC108987657, LOC108987969, LOC108988655, LOC108989367, LOC108989576, LOC108990564, LOC108994200, LOC108995947, LOC108999544, LOC108999601, LOC109000945, LOC109005772, LOC109008201, LOC109011876, LOC109012799, LOC109012850, LOC109017557, LOC109018920 -> Mixed, incl. Nuclear transport factor 2 (NTF2) domain, and Nucleic acid binding protein NABP
LOC108980825, LOC108981086, LOC108981221, LOC108981465, LOC108982656, LOC108986460, LOC108987969, LOC108988655, LOC108989367, LOC108990564, LOC108994200, LOC108995947, LOC108999544, LOC109011876, LOC109012799, LOC109017557 -> Nuclear transport factor 2 (NTF2) domain, and Nucleic acid binding protein NABP
LOC108980825, LOC108981086, LOC108981221, LOC108988655, LOC108989367, LOC108990564, LOC108994200, LOC108995947, LOC108999544, LOC109011876 -> Nuclear transport factor 2 (NTF2) domain, and Nucleic acid binding protein NABP
LOC108980825, LOC108988655, LOC108990564, LOC108994200, LOC108995947 -> Ras GTPase-activating protein-binding protein, and Nuclear transport factor 2 (NTF2) domain
LOC108984405, LOC108987657, LOC108999601, LOC109000945, LOC109012850, LOC109018920 -> 3-UTR-mediated mRNA destabilization, and Serine/threonine-protein kinase-like protein CCR3/CCR4
LOC108982152, LOC108985902, LOC108990003, LOC108996846, LOC108998599, LOC108999950, LOC109001847, LOC109002423, LOC109007622, LOC109012967 -> TRAMP complex, and Methyl-CpG-binding domain-containing protein 13-like
LOC108979335, LOC108979588, LOC108980295, LOC108981885, LOC108983025, LOC108983597, LOC108983627, LOC108986463, LOC108986895, LOC108987250, LOC108988478, LOC108989198, LOC108989486, LOC108989696, LOC108992217, LOC108992920, LOC108993130, LOC108993129, LOC108993449, LOC108993929, LOC108995817, LOC108996299, LOC108997268, LOC108997912, LOC108997965, LOC108999241, LOC108999418, LOC108999770, LOC109000354, LOC109000464, LOC109000540, LOC109000535, LOC109000534, LOC109000541, LOC109000665, LOC109001082, LOC109002495, LOC109005092, LOC109005577, LOC109006086, LOC109006295, LOC109006442, LOC109007335, LOC109007425, LOC109007787, LOC109007791, LOC109007793, LOC109008618, LOC109009256, LOC109009719, LOC109009829, LOC109011160, LOC109013736, LOC109013769, LOC109015965, LOC109017970, LOC109018917, LOC109018908, LOC109021150, LOC109022277 -> RNA-mediated gene silencing, and Translin family
LOC108979335, LOC108981885, LOC108983025, LOC108983597, LOC108986463, LOC108986895, LOC108987250, LOC108989198, LOC108989486, LOC108989696, LOC108992217, LOC108992920, LOC108993130, LOC108993129, LOC108993929, LOC108995817, LOC108996299, LOC108997268, LOC108997912, LOC108997965, LOC108999241, LOC108999418, LOC108999770, LOC109000540, LOC109000535, LOC109000534, LOC109000541, LOC109000665, LOC109001082, LOC109002495, LOC109005092, LOC109005577, LOC109006086, LOC109006295, LOC109006442, LOC109007335, LOC109007425, LOC109007791, LOC109007793, LOC109008618, LOC109009256, LOC109009829, LOC109011160, LOC109013736, LOC109013769, LOC109015965, LOC109017970, LOC109018917, LOC109018908, LOC109022277 -> RNA-mediated gene silencing, and Translin family
LOC108979335, LOC108981885, LOC108983025, LOC108983597, LOC108986895, LOC108989486, LOC108989696, LOC108992920, LOC108993130, LOC108993129, LOC108993929, LOC108995817, LOC108996299, LOC108997268, LOC108997912, LOC108997965, LOC108999418, LOC108999770, LOC109000540, LOC109000535, LOC109000534, LOC109000541, LOC109000665, LOC109001082, LOC109002495, LOC109005092, LOC109005577, LOC109006086, LOC109006295, LOC109006442, LOC109007425, LOC109008618, LOC109009829, LOC109011160, LOC109013736, LOC109013769, LOC109017970, LOC109022277 -> This domain is named PAZ after the proteins Piwi Argonaut and Zwille. This domain is found in two families of proteins that are involved in post-transcriptional gene silencing. These are the Piwi family and the Dicer family, that includes the Carpel ..., and Translin family
LOC108979335, LOC108983025, LOC108986895, LOC108989696, LOC108992920, LOC108993129, LOC108995817, LOC108996299, LOC108997268, LOC108999770, LOC109000540, LOC109000535, LOC109000534, LOC109000541, LOC109000665, LOC109001082, LOC109002495, LOC109005092, LOC109005577, LOC109006086, LOC109006295, LOC109006442, LOC109007425, LOC109008618, LOC109009829, LOC109011160, LOC109022277 -> PAZ domain, and Ribonuclease III activity
LOC108979335, LOC108986895, LOC108989696, LOC108992920, LOC108995817, LOC108996299, LOC108999770, LOC109000540, LOC109000535, LOC109000534, LOC109000665, LOC109001082, LOC109002495, LOC109005577, LOC109006086, LOC109006442, LOC109007425, LOC109008618, LOC109009829, LOC109011160, LOC109022277 -> PAZ domain, and Ribonuclease III activity
LOC108992920, LOC108995817, LOC108996299, LOC108999770, LOC109000665, LOC109001082, LOC109005577, LOC109006086, LOC109007425, LOC109008618, LOC109009829, LOC109011160, LOC109022277 -> PAZ domain, and RNAi-mediated antiviral immune response
